Ribosome 30S subunit in Mycolicibacter sinensis JDM601

Genome GCF_000214155.1 (Actinomycetota); 20 of 21 orthologous groups present.

- RpsA, Ribosomal protein S1 (COG0539): JDM601_RS09130 (WP_013828741.1, 479 aa)
- RpsB, Ribosomal protein S2 (COG0052): JDM601_RS13130 (WP_013829541.1, 280 aa)
- RpsC, Ribosomal protein S3 (COG0092): JDM601_RS16690 (WP_013830259.1, 285 aa)
- RpsD, Ribosomal protein S4 or related protein (COG0522): JDM601_RS16450 (WP_013830210.1, 201 aa)
- RpsE, Ribosomal protein S5 (COG0098): JDM601_RS16605 (WP_085975778.1, 231 aa)
- RpsF, Ribosomal protein S6 (COG0360): JDM601_RS21495 (WP_019736048.1, 96 aa)
- RpsG, Ribosomal protein S7 (COG0049): JDM601_RS03450 (WP_013827637.1, 156 aa)
- RpsH, Ribosomal protein S8 (COG0096): JDM601_RS16620 (WP_013830245.1, 132 aa)
- RpsI, Ribosomal protein S9 (COG0103): JDM601_RS16380 (WP_013830197.1, 168 aa)
- RpsJ, Ribosomal protein S10 (COG0051): JDM601_RS16725 (WP_003883485.1, 101 aa)
- RpsK, Ribosomal protein S11 (COG0100): JDM601_RS16455 (WP_013830211.1, 136 aa)
- RpsL, Ribosomal protein S12 (COG0048): JDM601_RS03445 (WP_013827636.1, 124 aa)
- RpsM, Ribosomal protein S13 (COG0099): JDM601_RS16460 (WP_041318631.1, 124 aa)
- RpsN, Ribosomal protein S14 (COG0199): JDM601_RS16625 (WP_013830246.1, 61 aa)
- RpsO, Ribosomal protein S15P/S13E (COG0184): JDM601_RS12765 (WP_013829467.1, 89 aa)
- RpsP, Ribosomal protein S16 (COG0228): JDM601_RS13230 (WP_013829560.1, 174 aa)
- RpsQ, Ribosomal protein S17 (COG0186): JDM601_RS16675 (WP_013830256.1, 105 aa)
- RpsR, Ribosomal protein S18 (COG0238): JDM601_RS21485 (WP_013831227.1, 84 aa)
- RpsS, Ribosomal protein S19 (COG0185): JDM601_RS16700 (WP_006245110.1, 93 aa)
- RpsT, Ribosomal protein S20 (COG0268): JDM601_RS07605 (WP_013828439.1, 86 aa)
Not found in this genome: RpsU (COG0828)
